L-tryptophan biosynthesis in Brevibacterium sanguinis

Class: Amino-acid biosynthesis. Proteins placed by automatic annotation (unreviewed entries).

Sub-pathway: L-tryptophan from chorismate
Step 1 of 5: anthranilate synthase (EC 4.1.3.27). Genes: trpE (DFO65_107179, A0A366IH47)
  chorismate + L-glutamine = anthranilate + pyruvate + L-glutamate + H(+) [RHEA:21732]
Step 2 of 5: anthranilate phosphoribosyltransferase (EC 2.4.2.18). Genes: trpD (DFO65_105220, A0A366IL31)
  N-(5-phospho-beta-D-ribosyl)anthranilate + diphosphate = 5-phospho-alpha-D-ribose 1-diphosphate + anthranilate [RHEA:11768]
Step 4 of 5: indole-3-glycerol-phosphate synthase (EC 4.1.1.48). Genes: trpC (DFO65_107182, A0A366IJG8)
  1-(2-carboxyphenylamino)-1-deoxy-D-ribulose 5-phosphate + H(+) = (1S,2R)-1-C-(indol-3-yl)glycerol 3-phosphate + CO2 + H2O [RHEA:23476]
Step 5 of 5: tryptophan synthase (EC 4.2.1.20). Genes: trpA (DFO65_107184, A0A366IH58), trpB (DFO65_107183, A0A366IJP2)
  (1S,2R)-1-C-(indol-3-yl)glycerol 3-phosphate + L-serine = D-glyceraldehyde 3-phosphate + L-tryptophan + H2O [RHEA:10532]
